Polyunsaturated fatty acid biosynthesis in Crocodylus porosus

Class: Lipid metabolism. Proteins placed by automatic annotation (unreviewed entries).

Member: very-long-chain 3-oxoacyl-CoA synthase (EC 2.3.1.199). Genes: ELOVL2 (A0A7M4E104)
  a very-long-chain acyl-CoA + malonyl-CoA + H(+) = a very-long-chain 3-oxoacyl-CoA + CO2 + CoA [RHEA:32727]
Member: very-long-chain 3-oxoacyl-CoA synthase (EC 2.3.1.199). Genes: ELOVL5 (A0A7M4EUJ4)
  a very-long-chain acyl-CoA + malonyl-CoA + H(+) = a very-long-chain 3-oxoacyl-CoA + CO2 + CoA [RHEA:32727]
  (5Z,8Z,11Z,14Z)-eicosatetraenoyl-CoA + malonyl-CoA + H(+) = (7Z,10Z,13Z,16Z)-3-oxodocosatetraenoyl-CoA + CO2 + CoA [RHEA:36475]
  (9Z)-octadecenoyl-CoA + malonyl-CoA + H(+) = 3-oxo-(11Z)-eicosenoyl-CoA + CO2 + CoA [RHEA:36511]
  (9Z,12Z,15Z)-octadecatrienoyl-CoA + malonyl-CoA + H(+) = (11Z,14Z,17Z)-3-oxoeicosatrienoyl-CoA + CO2 + CoA [RHEA:36523]
  (9Z,12Z)-octadecadienoyl-CoA + malonyl-CoA + H(+) = (11Z,14Z)-3-oxoicosa-11,14-dienoyl-CoA + CO2 + CoA [RHEA:36503]
  (11Z)-octadecenoyl-CoA + malonyl-CoA + H(+) = 3-oxo-(13Z)-eicosenoyl-CoA + CO2 + CoA [RHEA:39679]
  (6Z,9Z,12Z)-octadecatrienoyl-CoA + malonyl-CoA + H(+) = 3-oxo-(8Z,11Z,14Z)-eicosatrienoyl-CoA + CO2 + CoA [RHEA:35379]
  (6Z,9Z,12Z,15Z)-octadecatetraenoyl-CoA + malonyl-CoA + H(+) = 3-oxo-(8Z,11Z,14Z,17Z)-eicosatetraenoyl-CoA + CO2 + CoA [RHEA:35391]
  (9Z)-hexadecenoyl-CoA + malonyl-CoA + H(+) = 3-oxo-(11Z)-octadecenoyl-CoA + CO2 + CoA [RHEA:39675]
Other members. Genes: FADS1 (A0A7M4EIS2), FADS3 (A0A7M4EIU4), LOC109318222 (A0A7M4ET13)
